A KEGG organism pathway
Organism: Silurus meridionalis (southern catfish) (Eukaryotes > Animals > Fishes > Siluriformes)
Derived from the reference map by orthology, which does not show that the pathway is active here.

[Reactions]
- Phenylpyruvate <=> L-Phenylalanine. L-Phenylalanine + 2-Oxoglutarate <=> Phenylpyruvate + L-Glutamate (R00694, EC 2.6.1.1, 2.6.1.5). Catalysed by tyrosine aminotransferase: tat (124395445); aspartate aminotransferase, cytoplasmic: got1 (124376080), got1l1 (124399647); aspartate aminotransferase, mitochondrial: got2a (124396159).
- Phenylpyruvate => 2-Hydroxyphenylacetate. Phenylpyruvate + Oxygen <=> 2-Hydroxyphenylacetate + CO2 (R01372, EC 1.13.11.27). Catalysed by 4-hydroxyphenylpyruvate dioxygenase: hpda (124378816), hpdb (124399853).
- Phenylacetaldehyde <=> Phenylacetic acid. Phenylacetaldehyde + NAD+ + H2O <=> Phenylacetic acid + NADH + H+ (R02536, EC 1.2.1.5). Catalysed by aldehyde dehydrogenase (NAD(P)+): aldh3b1 (124397111).
- Phenylacetaldehyde <=> Phenylacetic acid. Phenylacetaldehyde + NADP+ + H2O <=> Phenylacetic acid + NADPH + H+ (R02537, EC 1.2.1.5). Catalysed by aldehyde dehydrogenase (NAD(P)+): aldh3b1.
- Phenylpyruvate <=> 2-Hydroxy-3-phenylpropenoate (R01378, EC 5.3.2.1). Catalysed by phenylpyruvate tautomerase: mif (124386075).
- L-Phenylalanine => Phenylpyruvate. L-Phenylalanine + H2O + Oxygen <=> Phenylpyruvate + Ammonia + Hydrogen peroxide (R00689, EC 1.4.3.2). Catalysed by L-amino-acid oxidase: il4i1 (124394502).
- L-Phenylalanine => Phenethylamine. L-Phenylalanine <=> Phenethylamine + CO2 (R00699, EC 4.1.1.28). Catalysed by aromatic-L-amino-acid/L-tryptophan decarboxylase: ddc (124383760).
- Phenethylamine <=> Phenylacetaldehyde. Phenethylamine + Oxygen + H2O <=> Phenylacetaldehyde + Ammonia + Hydrogen peroxide (R02613, EC 1.4.3.21, 1.4.3.4). Catalysed by monoamine oxidase: maoa (124383047), si:ch211-127i16.2 (124393048); primary-amine oxidase: aoc2 (124397193).
- L-Phenylalanine => L-Tyrosine. Tetrahydrobiopterin + L-Phenylalanine + Oxygen <=> Dihydrobiopterin + L-Tyrosine + H2O (R01795, EC 1.14.16.1). Catalysed by phenylalanine-4-hydroxylase: pah (124401781).

The pathway described above: Phenylalanine metabolism - Silurus meridionalis (southern catfish)
KEGG pathway smeo00360
Class: Metabolism > Amino acid metabolism
